One subsystem of EMBL GEMs Niveispirillum irakense DSM 11586, a genome-scale metabolic model of Niveispirillum irakense DSM 11586: 6 reactions and 3 genes.
The model file names no subsystems; reactions are grouped by the subsystem or pathway that their identifiers have in BiGG, VMH, KEGG or MetaCyc, so a group may be only a fragment of its pathway.

1. Fatty acid  CoA ligase  hexadecanoate, EC 6.2.1.3
   ATP + CoA + Hexadecanoate (n-C16:0) → AMP + Palmitoyl-CoA (n-C16:0CoA) + Diphosphate  (cytosol)
   Genes: WP_029012890.1 or WP_035706846.1 or WP_051330157.1

2. Fatty acid  CoA ligase  hexadecenoate
   ATP + CoA + Hexadecenoate (n-C16:1) → AMP + Hexadecenoyl-CoA (n-C16:1CoA) + Diphosphate  (cytosol)
   Genes: WP_029012890.1 or WP_035706846.1 or WP_051330157.1

3. Fatty acid  CoA ligase  octadecanoate, EC 6.2.1.3
   ATP + CoA + Octadecanoate (n-C18:0) → AMP + Diphosphate + Stearoyl-CoA (n-C18:0CoA)  (cytosol)
   Genes: WP_035706846.1

4. Fatty acid  CoA ligase  octadecenoate
   ATP + CoA + Octadecenoate (n-C18:1) → AMP + Octadecenoyl-CoA (n-C18:1CoA) + Diphosphate  (cytosol)
   Genes: WP_029012890.1 or WP_035706846.1 or WP_051330157.1

5. Fatty-acid--CoA ligase
   ATP + CoA + Arachidic acid → AMP + Diphosphate + Arachidyl coenzyme A  (cytosol)
   Genes: WP_035706846.1

6. Fatty-acid--CoA ligase (octanoate), EC 6.2.1.3
   ATP + CoA + Octanoate (n-C8:0) → AMP + Octanoyl-CoA (n-C8:0CoA) + Diphosphate  (cytosol)
   Genes: WP_035706846.1

Subsystem: Fatty acid activation